# Pentose and glucuronate interconversions - Spiroplasma culicicola
KEGG pathway scq00040
Organism: Spiroplasma culicicola (Prokaryotes > Bacteria > Mycoplasmatota > Spiroplasma)
Genes are placed on KEGG's reference pathway by orthology. The organism may not use every step.
Class: Metabolism > Carbohydrate metabolism

Reactions:
- D-Ribulose 5-phosphate <=> D-Xylulose 5-phosphate (R01529, EC 5.1.3.1). Catalysed by ribulose-phosphate 3-epimerase: rpe (SCULI_v1c08520).
